Organism: Flavobacterium hiemivividum. Proteins placed by automatic annotation (unreviewed entries).

Member: N-acylneuraminate cytidylyltransferase (EC 2.7.7.43). Genes: E0F98_08030 (A0A4V2Z1E8)
  an N-acylneuraminate + CTP = a CMP-N-acyl-beta-neuraminate + diphosphate [RHEA:11344]

Pathway: N-acetylneuraminate metabolism (amino-sugar metabolism) in Flavobacterium hiemivividum.
